A KEGG organism pathway
Organism: Pochonia chlamydosporia (Eukaryotes > Fungi > Ascomycetes > Sordariomycetes)
Derived from the reference map by orthology, which does not show that the pathway is active here.
Only part of this genome's gene assignments is listed here.

## Genes
- VFPPC_13977: 60S ribosomal protein L1 precursor [K02863]
- VFPPC_16115: ribosomal protein L14 [K02875]
- VFPPC_13026: 50S ribosomal subunit protein L15 [K02876]
- VFPPC_14242: eukaryotic ribosomal protein L18 [K02883]
- VFPPC_14498: 60S ribosomal protein L23 [K02894]
- VFPPC_13695: 60S ribosomal protein L24 [K02896]
- VFPPC_15258: 60S ribosomal protein L27 [K02901]
- VFPPC_14624: 60S ribosomal protein L30 [K02908]
- VFPPC_14372: ribosomal protein L32e [K02912]
- VFPPC_15172: 60S ribosomal protein L35 [K02918]
- VFPPC_15842: ribosomal protein l37e domain-containing protein [K02922]
- VFPPC_15062: 60S ribosomal protein L5 [K02932]
- VFPPC_08246: 30S ribosomal protein S9 [K02960]
- VFPPC_07980: 40S ribosomal protein S20 [K02969]
- VFPPC_14495: 40S ribosomal protein S21 (CRP7) [K02971]
- VFPPC_16015: ubiquitin [K02977]
- VFPPC_13706: ribosomal protein s28e domain-containing protein [K02979]
- VFPPC_13018: 40S ribosomal protein S2 [K02981]
- VFPPC_13021: phytoene synthetase/ ribosomal protein S6 [K02990]
- VFPPC_15443: ribosomal protein S6, eukaryotic [K02991]
- VFPPC_01446: 30S ribosomal protein S7 [K02992]
- VFPPC_15299: 40S ribosomal protein S8 [K02994]
- VFPPC_01861: 40S ribosomal protein S8 [K02995]
- VFPPC_07344: xylose isomerase [K17413]

The pathway described above: Ribosome - Pochonia chlamydosporia
KEGG pathway pchm03010
Class: Genetic Information Processing > Translation
